Organism: Frigidibacter mobilis. Proteins placed by automatic annotation (unreviewed entries).

Sub-pathway: UDP-N-acetyl-alpha-D-glucosamine from N-acetyl-alpha-D-glucosamine 1-phosphate
Step 1 of 1: UDP-N-acetylglucosamine diphosphorylase (EC 2.7.7.23); glucosamine-1-phosphate N-acetyltransferase (EC 2.3.1.157). Genes: glmU (AKL17_2336, A0A159Z3A8)
  N-acetyl-alpha-D-glucosamine 1-phosphate + UTP + H(+) = UDP-N-acetyl-alpha-D-glucosamine + diphosphate [RHEA:13509]
  alpha-D-glucosamine 1-phosphate + acetyl-CoA = N-acetyl-alpha-D-glucosamine 1-phosphate + CoA + H(+) [RHEA:13725]

Pathway: UDP-N-acetyl-alpha-D-glucosamine biosynthesis (nucleotide-sugar biosynthesis) in Frigidibacter mobilis.
